Inositol phosphate metabolism - Gemella haemolysans
KEGG pathway gha00562
Organism: Gemella haemolysans (Prokaryotes > Bacteria > Bacilli > Gemella)
Projected from a reference pathway through KEGG orthologs, so not all of it need apply to this organism.
Only part of this genome's gene assignments is listed here.
Class: Metabolism > Carbohydrate metabolism

Reactions:
Glycerone phosphate => D-Glyceraldehyde 3-phosphate. D-Glyceraldehyde 3-phosphate <=> Glycerone phosphate (R01015, EC 5.3.1.1). Catalysed by triosephosphate isomerase (TIM): tpiA (NCTC10459_01501).
scyllo-Inositol <=> 2,4,6/3,5-Pentahydroxycyclohexanone. scyllo-Inositol + NADP+ <=> 2,4,6/3,5-Pentahydroxycyclohexanone + NADPH + H+ (R09954, EC 1.1.1.-). Catalysed by scyllo-inositol 2-dehydrogenase (NADP+): yhhX (NCTC10459_00547).
